Pathway: Fatty acid biosynthesis - Enhydra lutris kenyoni (northern sea otter)
KEGG pathway elk00061
Organism: Enhydra lutris kenyoni (northern sea otter) (Eukaryotes > Animals > Mammals > Carnivora)
Genes are placed on KEGG's reference pathway by orthology. The organism may not use every step.
Class: Metabolism > Lipid metabolism

Fatty acid biosynthesis, elongation (module M00083, complete in this genome):
(1) Acetyl-[acyl-carrier protein] + Malonyl-[acyl-carrier protein] => Acetoacetyl-[acp]. Acetyl-[acyl-carrier protein] + Malonyl-[acyl-carrier protein] <=> Acetoacetyl-[acp] + CO2 + Acyl-carrier protein (R04355, EC 2.3.1.179, 2.3.1.85). Catalysed by fatty acid synthase, animal type: 111160286; 3-oxoacyl-[acyl-carrier-protein] synthase II: 111155083.
(2) Acetoacetyl-[acp] <=> (3R)-3-Hydroxybutanoyl-[acyl-carrier protein]. (3R)-3-Hydroxybutanoyl-[acyl-carrier protein] + NADP+ <=> Acetoacetyl-[acp] + NADPH + H+ (R04533, EC 2.3.1.85, 1.1.1.-). Catalysed by fatty acid synthase, animal type: 111160286; carbonyl reductase 4 / 3-oxoacyl-[acyl-carrier protein] reductase beta subunit: CBR4 (111156121).
(3) (3R)-3-Hydroxybutanoyl-[acyl-carrier protein] <=> But-2-enoyl-[acyl-carrier protein]. (3R)-3-Hydroxybutanoyl-[acyl-carrier protein] <=> But-2-enoyl-[acyl-carrier protein] + H2O (R04428, EC 2.3.1.85, 4.2.1.-). Catalysed by fatty acid synthase, animal type: 111160286; 3-hydroxyacyl-thioester dehydratase, animal type: 111144067.
(4) But-2-enoyl-[acyl-carrier protein] <=> Butyryl-[acp]. Butyryl-[acp] + NADP+ <=> But-2-enoyl-[acyl-carrier protein] + NADPH + H+ (R04430, EC 2.3.1.85, 1.3.1.-). Catalysed by fatty acid synthase, animal type: 111160286; mitochondrial enoyl-[acyl-carrier protein] reductase / trans-2-enoyl-CoA reductase: 111143426.
(5) Butyryl-[acp] + Malonyl-[acyl-carrier protein] => 3-Oxohexanoyl-[acp]. Butyryl-[acp] + Malonyl-[acyl-carrier protein] <=> 3-Oxohexanoyl-[acp] + CO2 + Acyl-carrier protein (R04952, EC 2.3.1.179, 2.3.1.85). Catalysed by fatty acid synthase, animal type: 111160286; 3-oxoacyl-[acyl-carrier-protein] synthase II: 111155083.
(6) 3-Oxohexanoyl-[acp] <=> (3R)-3-Hydroxyhexanoyl-[acyl-carrier protein]. (3R)-3-Hydroxyhexanoyl-[acyl-carrier protein] + NADP+ <=> 3-Oxohexanoyl-[acp] + NADPH + H+ (R04953, EC 2.3.1.85, 1.1.1.-). Catalysed by fatty acid synthase, animal type: 111160286; carbonyl reductase 4 / 3-oxoacyl-[acyl-carrier protein] reductase beta subunit: CBR4.
(7) (3R)-3-Hydroxyhexanoyl-[acyl-carrier protein] <=> trans-Hex-2-enoyl-[acp]. (3R)-3-Hydroxyhexanoyl-[acyl-carrier protein] <=> trans-Hex-2-enoyl-[acp] + H2O (R04954, EC 2.3.1.85, 4.2.1.-). Catalysed by fatty acid synthase, animal type: 111160286; 3-hydroxyacyl-thioester dehydratase, animal type: 111144067.
(8) trans-Hex-2-enoyl-[acp] <=> Hexanoyl-[acp]. Hexanoyl-[acp] + NADP+ <=> trans-Hex-2-enoyl-[acp] + NADPH + H+ (R04956, EC 2.3.1.85, 1.3.1.-). Catalysed by fatty acid synthase, animal type: 111160286; mitochondrial enoyl-[acyl-carrier protein] reductase / trans-2-enoyl-CoA reductase: 111143426.
(9) Hexanoyl-[acp] + Malonyl-[acyl-carrier protein] => 3-Oxooctanoyl-[acp]. Hexanoyl-[acp] + Malonyl-[acyl-carrier protein] <=> 3-Oxooctanoyl-[acp] + CO2 + Acyl-carrier protein (R04957, EC 2.3.1.179, 2.3.1.85). Catalysed by fatty acid synthase, animal type: 111160286; 3-oxoacyl-[acyl-carrier-protein] synthase II: 111155083.
(10) 3-Oxooctanoyl-[acp] <=> (3R)-3-Hydroxyoctanoyl-[acyl-carrier protein]. (3R)-3-Hydroxyoctanoyl-[acyl-carrier protein] + NADP+ <=> 3-Oxooctanoyl-[acp] + NADPH + H+ (R04536, EC 2.3.1.85, 1.1.1.-). Catalysed by fatty acid synthase, animal type: 111160286; carbonyl reductase 4 / 3-oxoacyl-[acyl-carrier protein] reductase beta subunit: CBR4.
(11) (3R)-3-Hydroxyoctanoyl-[acyl-carrier protein] <=> trans-Oct-2-enoyl-[acp]. (3R)-3-Hydroxyoctanoyl-[acyl-carrier protein] <=> trans-Oct-2-enoyl-[acp] + H2O (R04537, EC 2.3.1.85, 4.2.1.-). Catalysed by fatty acid synthase, animal type: 111160286; 3-hydroxyacyl-thioester dehydratase, animal type: 111144067.
(12) trans-Oct-2-enoyl-[acp] <=> Octanoyl-[acp]. Octanoyl-[acp] + NADP+ <=> trans-Oct-2-enoyl-[acp] + NADPH + H+ (R04959, EC 2.3.1.85, 1.3.1.-). Catalysed by fatty acid synthase, animal type: 111160286; mitochondrial enoyl-[acyl-carrier protein] reductase / trans-2-enoyl-CoA reductase: 111143426.
(13) Octanoyl-[acp] + Malonyl-[acyl-carrier protein] => 3-Oxodecanoyl-[acp]. Octanoyl-[acp] + Malonyl-[acyl-carrier protein] <=> 3-Oxodecanoyl-[acp] + CO2 + Acyl-carrier protein (R04960, EC 2.3.1.179, 2.3.1.85). Catalysed by fatty acid synthase, animal type: 111160286; 3-oxoacyl-[acyl-carrier-protein] synthase II: 111155083.
(14) 3-Oxodecanoyl-[acp] <=> (3R)-3-Hydroxydecanoyl-[acyl-carrier protein]. (3R)-3-Hydroxydecanoyl-[acyl-carrier protein] + NADP+ <=> 3-Oxodecanoyl-[acp] + NADPH (R04534, EC 2.3.1.85, 1.1.1.-). Catalysed by fatty acid synthase, animal type: 111160286; carbonyl reductase 4 / 3-oxoacyl-[acyl-carrier protein] reductase beta subunit: CBR4.
(15) (3R)-3-Hydroxydecanoyl-[acyl-carrier protein] <=> trans-Dec-2-enoyl-[acp]. (3R)-3-Hydroxydecanoyl-[acyl-carrier protein] <=> trans-Dec-2-enoyl-[acp] + H2O (R04535, EC 2.3.1.85, 4.2.1.-). Catalysed by fatty acid synthase, animal type: 111160286; 3-hydroxyacyl-thioester dehydratase, animal type: 111144067.
(16) trans-Dec-2-enoyl-[acp] <=> Decanoyl-[acp]. Decanoyl-[acp] + NADP+ <=> trans-Dec-2-enoyl-[acp] + NADPH + H+ (R04962, EC 2.3.1.85, 1.3.1.-). Catalysed by fatty acid synthase, animal type: 111160286; mitochondrial enoyl-[acyl-carrier protein] reductase / trans-2-enoyl-CoA reductase: 111143426.
(17) Decanoyl-[acp] + Malonyl-[acyl-carrier protein] => 3-Oxododecanoyl-[acp]. Decanoyl-[acp] + Malonyl-[acyl-carrier protein] <=> 3-Oxododecanoyl-[acp] + CO2 + Acyl-carrier protein (R04963, EC 2.3.1.179, 2.3.1.85). Catalysed by fatty acid synthase, animal type: 111160286; 3-oxoacyl-[acyl-carrier-protein] synthase II: 111155083.
(18) 3-Oxododecanoyl-[acp] <=> (3R)-3-Hydroxydodecanoyl-[acyl-carrier protein]. (3R)-3-Hydroxydodecanoyl-[acyl-carrier protein] + NADP+ <=> 3-Oxododecanoyl-[acp] + NADPH + H+ (R04964, EC 2.3.1.85, 1.1.1.-). Catalysed by fatty acid synthase, animal type: 111160286; carbonyl reductase 4 / 3-oxoacyl-[acyl-carrier protein] reductase beta subunit: CBR4.
(19) (3R)-3-Hydroxydodecanoyl-[acyl-carrier protein] <=> trans-Dodec-2-enoyl-[acp]. (3R)-3-Hydroxydodecanoyl-[acyl-carrier protein] <=> trans-Dodec-2-enoyl-[acp] + H2O (R04965, EC 2.3.1.85, 4.2.1.-). Catalysed by fatty acid synthase, animal type: 111160286; 3-hydroxyacyl-thioester dehydratase, animal type: 111144067.
(20) trans-Dodec-2-enoyl-[acp] <=> Dodecanoyl-[acyl-carrier protein]. Dodecanoyl-[acyl-carrier protein] + NADP+ <=> trans-Dodec-2-enoyl-[acp] + NADPH + H+ (R04725, EC 2.3.1.85, 1.3.1.-). Catalysed by fatty acid synthase, animal type: 111160286; mitochondrial enoyl-[acyl-carrier protein] reductase / trans-2-enoyl-CoA reductase: 111143426.
(21) Dodecanoyl-[acyl-carrier protein] + Malonyl-[acyl-carrier protein] => 3-Oxotetradecanoyl-[acp]. Dodecanoyl-[acyl-carrier protein] + Malonyl-[acyl-carrier protein] <=> 3-Oxotetradecanoyl-[acp] + CO2 + Acyl-carrier protein (R04726, EC 2.3.1.179, 2.3.1.85). Catalysed by fatty acid synthase, animal type: 111160286; 3-oxoacyl-[acyl-carrier-protein] synthase II: 111155083.
(22) 3-Oxotetradecanoyl-[acp] <=> (3R)-3-Hydroxytetradecanoyl-[acyl-carrier protein]. (3R)-3-Hydroxytetradecanoyl-[acyl-carrier protein] + NADP+ <=> 3-Oxotetradecanoyl-[acp] + NADPH + H+ (R04566, EC 2.3.1.85, 1.1.1.-). Catalysed by fatty acid synthase, animal type: 111160286; carbonyl reductase 4 / 3-oxoacyl-[acyl-carrier protein] reductase beta subunit: CBR4.
(23) (3R)-3-Hydroxytetradecanoyl-[acyl-carrier protein] <=> trans-Tetradec-2-enoyl-[acp]. (3R)-3-Hydroxytetradecanoyl-[acyl-carrier protein] <=> trans-Tetradec-2-enoyl-[acp] + H2O (R04568, EC 2.3.1.85, 4.2.1.-). Catalysed by fatty acid synthase, animal type: 111160286; 3-hydroxyacyl-thioester dehydratase, animal type: 111144067.
(24) trans-Tetradec-2-enoyl-[acp] <=> Tetradecanoyl-[acp]. Tetradecanoyl-[acp] + NADP+ <=> trans-Tetradec-2-enoyl-[acp] + NADPH + H+ (R04967, EC 2.3.1.85, 1.3.1.-). Catalysed by fatty acid synthase, animal type: 111160286; mitochondrial enoyl-[acyl-carrier protein] reductase / trans-2-enoyl-CoA reductase: 111143426.
(25) Tetradecanoyl-[acp] + Malonyl-[acyl-carrier protein] => 3-Oxohexadecanoyl-[acp]. Tetradecanoyl-[acp] + Malonyl-[acyl-carrier protein] <=> 3-Oxohexadecanoyl-[acp] + CO2 + Acyl-carrier protein (R04968, EC 2.3.1.179, 2.3.1.85). Catalysed by fatty acid synthase, animal type: 111160286; 3-oxoacyl-[acyl-carrier-protein] synthase II: 111155083.
(26) 3-Oxohexadecanoyl-[acp] <=> (3R)-3-Hydroxypalmitoyl-[acyl-carrier protein]. (3R)-3-Hydroxypalmitoyl-[acyl-carrier protein] + NADP+ <=> 3-Oxohexadecanoyl-[acp] + NADPH + H+ (R04543, EC 2.3.1.85, 1.1.1.-). Catalysed by fatty acid synthase, animal type: 111160286; carbonyl reductase 4 / 3-oxoacyl-[acyl-carrier protein] reductase beta subunit: CBR4.
(27) (3R)-3-Hydroxypalmitoyl-[acyl-carrier protein] <=> trans-Hexadec-2-enoyl-[acp]. (3R)-3-Hydroxypalmitoyl-[acyl-carrier protein] <=> trans-Hexadec-2-enoyl-[acp] + H2O (R04544, EC 2.3.1.85, 4.2.1.-). Catalysed by fatty acid synthase, animal type: 111160286; 3-hydroxyacyl-thioester dehydratase, animal type: 111144067.
(28) trans-Hexadec-2-enoyl-[acp] <=> Hexadecanoyl-[acp]. Hexadecanoyl-[acp] + NADP+ <=> trans-Hexadec-2-enoyl-[acp] + NADPH + H+ (R04970, EC 2.3.1.85, 1.3.1.-). Catalysed by fatty acid synthase, animal type: 111160286; mitochondrial enoyl-[acyl-carrier protein] reductase / trans-2-enoyl-CoA reductase: 111143426.

Fatty acid biosynthesis, initiation (module M00082, complete in this genome):
(1) Acetyl-CoA <=> Malonyl-CoA. ATP + Acetyl-CoA + HCO3- <=> ADP + Orthophosphate + Malonyl-CoA (R00742, EC 6.4.1.2). Catalysed by acetyl-CoA carboxylase / biotin carboxylase 2: 111156399; acetyl-CoA carboxylase / biotin carboxylase 1: 111151230.
(2) Malonyl-CoA => Malonyl-[acyl-carrier protein]. Malonyl-CoA + Acyl-carrier protein <=> CoA + Malonyl-[acyl-carrier protein] (R01626, EC 2.3.1.39, 2.3.1.85). Catalysed by [acyl-carrier-protein] S-malonyltransferase: 111157679; fatty acid synthase, animal type: 111160286.
(3) From the substrate of step 1: Acetyl-CoA => Acetyl-[acyl-carrier protein]. Acetyl-CoA + Acyl-carrier protein <=> CoA + Acetyl-[acyl-carrier protein] (R01624, EC 2.3.1.85). Catalysed by fatty acid synthase, animal type: 111160286.
(4) Acetyl-[acyl-carrier protein] + Malonyl-[acyl-carrier protein] => Acetoacetyl-[acp]. Reaction R04355 (111160286, 111155083), as in step 1 of module M00083.

Further reactions:
* Hexadecanoic acid => Palmitoyl-CoA. ATP + Hexadecanoic acid + CoA <=> AMP + Palmitoyl-CoA + Diphosphate (R01280, EC 6.2.1.3). Catalysed by long-chain-fatty-acid---CoA ligase: 111139278, 111140896, 111144564, 111144784, 111154666, 111160975; long-chain-fatty-acid---CoA ligase: 111152560, 111161661, 111161844.
* Acyl-[acyl-carrier protein] + Malonyl-[acyl-carrier protein] => 3-Oxoacyl-[acyl-carrier protein]. Acyl-[acyl-carrier protein] + Malonyl-[acyl-carrier protein] <=> 3-Oxoacyl-[acyl-carrier protein] + CO2 + Acyl-carrier protein (R02768, EC 2.3.1.179). Catalysed by 3-oxoacyl-[acyl-carrier-protein] synthase II: 111155083.
* 3-Oxoacyl-[acyl-carrier protein] <=> (3R)-3-Hydroxyacyl-[acyl-carrier protein]. (3R)-3-Hydroxyacyl-[acyl-carrier protein] + NADP+ <=> 3-Oxoacyl-[acyl-carrier protein] + NADPH + H+ (R02767, EC 1.1.1.-). Catalysed by carbonyl reductase 4 / 3-oxoacyl-[acyl-carrier protein] reductase beta subunit: CBR4.
* (3R)-3-Hydroxyacyl-[acyl-carrier protein] <=> trans-2,3-Dehydroacyl-[acyl-carrier protein]. (3R)-3-Hydroxyacyl-[acyl-carrier protein] <=> trans-2,3-Dehydroacyl-[acyl-carrier protein] + H2O (R10208, EC 4.2.1.-). Catalysed by 3-hydroxyacyl-thioester dehydratase, animal type: 111144067.
* trans-2,3-Dehydroacyl-[acyl-carrier protein] <=> Acyl-[acyl-carrier protein]. Acyl-[acyl-carrier protein] + NADP+ <=> trans-2,3-Dehydroacyl-[acyl-carrier protein] + NADPH + H+ (R01404, EC 1.3.1.-). Catalysed by fatty acid synthase, animal type: 111160286; mitochondrial enoyl-[acyl-carrier protein] reductase / trans-2-enoyl-CoA reductase: 111143426.
* Hexadecanoyl-[acp] + Malonyl-[acyl-carrier protein] => 3-Oxostearoyl-[acp]. Hexadecanoyl-[acp] + Malonyl-[acyl-carrier protein] <=> 3-Oxostearoyl-[acp] + Acyl-carrier protein + CO2 (R07762, EC 2.3.1.179). Catalysed by 3-oxoacyl-[acyl-carrier-protein] synthase II: 111155083.
* Tetradecanoyl-[acp] => Tetradecanoic acid. Tetradecanoyl-[acp] + H2O <=> Acyl-carrier protein + Tetradecanoic acid (R08159, EC 3.1.2.14). Catalysed by fatty acid synthase, animal type: 111160286.
* Hexadecanoyl-[acp] => Hexadecanoic acid. Hexadecanoyl-[acp] + H2O <=> Acyl-carrier protein + Hexadecanoic acid (R01706, EC 2.3.1.85). Catalysed by fatty acid synthase, animal type: 111160286.
* Malonyl-CoA + Acetyl-CoA => Long-chain fatty acid. Acetyl-CoA + n Malonyl-CoA + 2n NADPH + 2n H+ <=> Long-chain fatty acid + n CO2 + 2n NADP+ + (n+1) CoA + n H2O (R05188, EC 2.3.1.85). Catalysed by fatty acid synthase, animal type: 111160286.
* Long-chain fatty acid => Long-chain acyl-CoA. ATP + Long-chain fatty acid + CoA <=> AMP + Diphosphate + Long-chain acyl-CoA (R00390, EC 6.2.1.3). Catalysed by long-chain-fatty-acid---CoA ligase: 111139278, 111140896, 111144564, 111144784, 111154666, 111160975; long-chain-fatty-acid---CoA ligase: 111152560, 111161661, 111161844.
* Malonate => Malonyl-CoA. ATP + Malonate + CoA <=> AMP + Diphosphate + Malonyl-CoA (R12300, EC 6.2.1.76, 6.2.1.-). Catalysed by malonyl-CoA/methylmalonyl-CoA synthetase: 111152858.

Other genes on the map:
* HSD17B8 (111152286): estradiol 17-beta-dehydrogenase 8 [K13370; EC 1.1.1.62, 1.1.1.239]

Modules complete in this genome:
* beta-Oxidation, acyl-CoA synthesis (M00086)
* Fatty acid biosynthesis, initiation (M00082)
* Fatty acid biosynthesis, elongation (M00083)
* Fatty acid biosynthesis in mitochondria, animals (M00873)
